Organism: Callithrix jacchus

Ligands in cell-cell communication lists:
ALKAL1: listed by ConnectomeDB2025; inferred from the human pair; PMID 26630010, 34646012
ALKAL2: listed by ConnectomeDB2025; inferred from the human pair; PMID 26630010, 34646012

Receptor: LTK